Fatty acid metabolism in Triplophysa tibetana

Class: Lipid metabolism. Proteins placed by automatic annotation (unreviewed entries).

Member. Genes: E1301_Tti007417 (A0A5A9NZR6), E1301_Tti007668 (A0A5A9P963)
  butanoyl-CoA + H2O = butanoate + CoA + H(+) [RHEA:40111]
Other members. Genes: E1301_Tti009940 (A0A5A9NYZ8), E1301_Tti010147 (A0A5A9NZD0)
